Organism: Zonotrichia albicollis. Proteins placed by automatic annotation (unreviewed entries).

Member: phosphatidylinositol N-acetylglucosaminyltransferase (EC 2.4.1.198). Genes: PIGA (A0A8D2MPA3)
  a 1,2-diacyl-sn-glycero-3-phospho-(1D-myo-inositol) + UDP-N-acetyl-alpha-D-glucosamine = a 6-(N-acetyl-alpha-D-glucosaminyl)-1-(1,2-diacyl-sn-glycero-3-phospho)-1D-myo-inositol + UDP + H(+) [RHEA:14789]
Other members. Genes: PIGF (A0A8D2M6M9), PIGH (A0A8D2MEW8), ENSZALG00000006205.1 (A0A8D2MGS3), ENSZALG00000006206.1 (A0A8D2MHR0), PIGG (A0A8D2MIB6), PIGK (A0A8D2MM57), PIGO (A0A8D2MMM0), ENSZALG00000010194.1 (A0A8D2MVM0), PIGV (A0A8D2N0J0), ENSZALG00000015064.1 (A0A8D2N7U3), PIGU (A0A8D2NEY3), PIGN (A0A8D2QHB6), PIGS (A0A8D2QJD4)

Pathway: glycosylphosphatidylinositol-anchor biosynthesis (glycolipid biosynthesis) in Zonotrichia albicollis.
